Organism: Vaccinium macrocarpon
Source: MapMan bin assignment (PLAZA 5.0)

Genes assigned to this bin (1):
- vmacro09521

MapMan bin: Redox homeostasis > tocopherol biosynthesis > tyrosine aminotransferase
Identifier: 10.6.1
Parent bin: Redox homeostasis > tocopherol biosynthesis
